A KEGG organism pathway
Organism: Serinicoccus hydrothermalis (Prokaryotes > Bacteria > Actinomycetota > Serinicoccus)
Projected from a reference pathway through KEGG orthologs, so not all of it need apply to this organism.

## Reactions
  Formaldehyde => Formate. Formaldehyde + NAD+ + H2O <=> Formate + NADH + H+ (R00604, EC 1.2.1.46). Catalysed by glutathione-independent formaldehyde dehydrogenase: SGUI_2069.
  Chloroacetaldehyde => Chloroacetic acid. Chloroacetaldehyde + NAD+ + H2O <=> Chloroacetic acid + NADH + H+ (R05286, EC 1.2.1.3). Catalysed by aldehyde dehydrogenase (NAD+): SGUI_0786, SGUI_1271.
  Chloroacetic acid => Glycolate. Chloroacetic acid + H2O <=> Glycolate + Hydrochloric acid (R05287, EC 3.8.1.2). Catalysed by 2-haloacid dehalogenase: SGUI_0734.
  trans-3-Chloro-2-propene-1-ol => trans-3-Chloroallyl aldehyde. trans-3-Chloro-2-propene-1-ol + NAD+ <=> trans-3-Chloroallyl aldehyde + NADH + H+ (R05233, EC 1.1.1.1). Catalysed by alcohol dehydrogenase, propanol-preferring: SGUI_0623, SGUI_2002.
  trans-3-Chloroallyl aldehyde => trans-3-Chloroacrylic acid. trans-3-Chloroallyl aldehyde + H2O <=> trans-3-Chloroacrylic acid + 2 H+ (R05237, EC 1.2.1.3). Catalysed by aldehyde dehydrogenase (NAD+): SGUI_0786, SGUI_1271.
  cis-3-Chloro-2-propene-1-ol => cis-3-Chloroallyl aldehyde. cis-3-Chloro-2-propene-1-ol + NAD+ <=> cis-3-Chloroallyl aldehyde + NADH + H+ (R05234, EC 1.1.1.1). Catalysed by alcohol dehydrogenase, propanol-preferring: SGUI_0623, SGUI_2002.
  cis-3-Chloroallyl aldehyde => cis-3-Chloroacrylic acid. cis-3-Chloroallyl aldehyde + H2O <=> cis-3-Chloroacrylic acid + 2 H+ (R05238, EC 1.2.1.3). Catalysed by aldehyde dehydrogenase (NAD+): SGUI_0786, SGUI_1271.

Name of this pathway: Chloroalkane and chloroalkene degradation - Serinicoccus hydrothermalis
KEGG pathway serj00625
Class: Metabolism > Xenobiotics biodegradation and metabolism
